# Pseudomonas alloputida NMI5594_09

Carbohydrate-active enzymes of this genome, by CAZy family (locus or protein name [GenBank protein]).
Taxonomy ID: 1940621
Lineage: cellular organisms; Bacteria; Pseudomonadati; Pseudomonadota; Gammaproteobacteria; Pseudomonadales; Pseudomonadaceae; Pseudomonas; Pseudomonas putida group
Glycoside Hydrolases (GH) in 35 proteins; GlycosylTransferases (GT) in 42 proteins; Polysaccharide Lyases (PL) in 2 proteins; Carbohydrate Esterases (CE) in 2 proteins; Carbohydrate-Binding Modules (CBM) in 7 proteins

GH3
  LU693_024395 (BglX) [WJR61059.1]
  LU693_020150 (NagZ) [WJR64912.1]
GH5
  LU693_022690 (fragment) [WJR64928.1]
GH8
  LU693_017375 (BcsZ) [WJR59769.1]
GH13
  LU693_015980 (TreS) [WJR59503.1]
  LU693_009690 [WJR63872.1]
  LU693_009725 [WJR63879.1]
  LU693_009695 (TreS) [WJR63873.1]
GH15
  LU693_009785 [WJR63890.1]
GH17
  LU693_022390 [WJR60691.1]
GH17+GT2
  LU693_023190 [WJR60842.1]
GH23
  LU693_020215 [WJR60297.1]
  LU693_019340 [WJR60137.1]
  LU693_005500 (MltF) [WJR63087.1]
  LU693_012830 [WJR64465.1]
GH23+CBM50+CBM50
  LU693_009310 [WJR63800.1]
GH50
  LU693_006170 [WJR63211.1]
GH73
  LU693_008030 (FlgJ) [WJR63553.1]
GH77
  LU693_009730 (MalQ) [WJR63880.1]
GH102
  LU693_027090 [WJR61564.1]
GH103
  LU693_026220 (MltB) [WJR61398.1]
  LU693_026185 [WJR61391.1]
GH104
  LU693_018100 [WJR59905.1]
  LU693_022070 [WJR60631.1]
GH148
  LU693_014805 [WJR59288.1]
GH186
  LU693_027365 [WJR61615.1]
GHnc
  LU693_018090 [WJR59903.1]
  LU693_022080 [WJR60633.1]
  LU693_010250 [WJR63973.1]
  LU693_023935 [WJR60986.1]
  LU693_021165 (MltG) [WJR60466.1]
  LU693_026215 [WJR61397.1]
GT2
  LU693_017385 (BcsA) [WJR59771.1]
  LU693_014780 [WJR59283.1]
  LU693_014755 [WJR59278.1]
  LU693_014770 [WJR59281.1]
  LU693_021835 [WJR60587.1]
  LU693_014145 [WJR64711.1]
  LU693_021840 [WJR60588.1]
  LU693_027360 (MdoH) [WJR61614.1]
  LU693_024980 [WJR61166.1]
  LU693_028935 [WJR61909.1]
GT4
  LU693_014760 [WJR59279.1]
  LU693_020250 [WJR60304.1]
  LU693_004220 [WJR62841.1]
  LU693_021875 [WJR60595.1]
  LU693_021795 [WJR60581.1]
  LU693_026940 [WJR61535.1]
  LU693_001650 [WJR62373.1]
  LU693_021790 [WJR64920.1]
  LU693_026915 [WJR61530.1]
  LU693_024560 [WJR61089.1]
GT4+GT4+GT4
  LU693_021915 [WJR60601.1]
GT5
  LU693_009740 (GlgA) [WJR63882.1]
GT9
  LU693_001645 (WaaC) [WJR62372.1]
  LU693_001640 (WaaF) [WJR62371.1]
GT19
  LU693_023065 (LpxB) [WJR60817.1]
GT26
  LU693_014750 [WJR59277.1]
GT28
  LU693_024730 (MurG) [WJR61122.1]
GT30
  LU693_026865 (WaaA) [WJR61520.1]
GT35
  LU693_027440 [WJR61629.1]
GT51
  LU693_027660 [WJR61670.1]
  LU693_003040 (PbpC) [WJR62628.1]
  LU693_025565 (MrcB) [WJR61274.1]
GT73
  LU693_015275 [WJR59371.1]
GT104
  LU693_021515 (EarP) [WJR60527.1]
GT119
  LU693_024735 (FtsW) [WJR64943.1]
  LU693_026225 (RodA) [WJR64953.1]
GT121
  LU693_026905 [WJR61528.1]
GTnc
  LU693_008295 [WJR63605.1]
  LU693_026920 [WJR61531.1]
  LU693_026925 [WJR61532.1]
  LU693_012705 (NrfB) [WJR64441.1]
PL5
  LU693_025010 [WJR61172.1]
PL7
  LU693_011240 [WJR64158.1]
CE4
  LU693_008515 (PuuE) [WJR63649.1]
CE11
  LU693_024700 (LpxC) [WJR61116.1]
CBM48+GH13
  LU693_009715 (GlgX) [WJR63877.1]
  LU693_009700 (GlgB) [WJR63874.1]
  LU693_009735 (TreZ) [WJR63881.1]
CBM50
  LU693_022980 [WJR64929.1]
  LU693_001155 (LysM) [WJR62280.1]
  LU693_026710 [WJR61490.1]